Pathway: Glyoxylate and dicarboxylate metabolism - Ferribacterium limneticum
KEGG pathway fle00630
Organism: Ferribacterium limneticum (Prokaryotes > Bacteria > Betaproteobacteria > Ferribacterium)
The steps and any description are KEGG's general ones. This genome's genes are matched to them by orthology.
Class: Metabolism > Carbohydrate metabolism

## Glyoxylate cycle (module M00012, complete in this genome)
1) Acetyl-CoA + Oxaloacetate <=> Citrate. Citrate + CoA <=> Acetyl-CoA + H2O + Oxaloacetate (R00351, EC 2.3.3.1). Catalysed by citrate synthase: KI610_08850, gltA (KI610_15025).
2) Citrate <=> cis-Aconitate. Citrate <=> cis-Aconitate + H2O (R01325, EC 4.2.1.3). Catalysed by aconitate hydratase 2 / 2-methylisocitrate dehydratase: acnB (KI610_15165).
3) cis-Aconitate <=> Isocitrate. Isocitrate <=> cis-Aconitate + H2O (R01900, EC 4.2.1.3). Catalysed by aconitate hydratase 2 / 2-methylisocitrate dehydratase: acnB.
4) Isocitrate => Glyoxylate. Isocitrate <=> Succinate + Glyoxylate (R00479, EC 4.1.3.1). Catalysed by isocitrate/methylisocitrate lyase: aceA (KI610_07570).
5) Acetyl-CoA + Glyoxylate <=> (S)-Malate. (S)-Malate + CoA <=> Acetyl-CoA + H2O + Glyoxylate (R00472, EC 2.3.3.9). Catalysed by malate synthase: aceB (KI610_07550).
6) (S)-Malate <=> Oxaloacetate. (S)-Malate + NAD+ <=> Oxaloacetate + NADH + H+ (R00342, EC 1.1.1.37). Catalysed by malate dehydrogenase: KI610_15060.

## Propanoyl-CoA metabolism, propanoyl-CoA => succinyl-CoA (module M00741, partly present)
1) Propanoyl-CoA => (S)-Methylmalonyl-CoA. ATP + Propanoyl-CoA + HCO3- <=> ADP + Orthophosphate + (S)-Methylmalonyl-CoA (R01859, EC 6.4.1.3). Catalysed by propionyl-CoA carboxylase alpha subunit: KI610_18890; propionyl-CoA carboxylase beta subunit: KI610_18895.
2) (S)-Methylmalonyl-CoA => (R)-Methylmalonyl-CoA. Reaction R02765. No gene is listed for this step.
3) (R)-Methylmalonyl-CoA <=> Succinyl-CoA (R00833, EC 5.4.99.2). Catalysed by methylmalonyl-CoA mutase: scpA (KI610_18905).

## Further reactions
* Acetyl-CoA => Acetoacetyl-CoA. 2 Acetyl-CoA <=> CoA + Acetoacetyl-CoA (R00238, EC 2.3.1.9). Catalysed by acetyl-CoA C-acetyltransferase: KI610_00555, KI610_07945, KI610_09240.
* Acetoacetyl-CoA => (R)-3-Hydroxybutanoyl-CoA. (R)-3-Hydroxybutanoyl-CoA + NADP+ <=> Acetoacetyl-CoA + NADPH + H+ (R01977, EC 1.1.1.36). Catalysed by acetoacetyl-CoA reductase: phbB (KI610_14430), phbB (KI610_14435).
* (R)-3-Hydroxybutanoyl-CoA => Crotonoyl-CoA. (R)-3-Hydroxybutanoyl-CoA <=> Crotonoyl-CoA + H2O (R03027, EC 4.2.1.55). Catalysed by 3-hydroxybutyryl-CoA dehydratase: KI610_03225.
* D-Ribulose 1,5-bisphosphate => 2-Phosphoglycolate + 3-Phospho-D-glycerate. D-Ribulose 1,5-bisphosphate + Oxygen <=> 3-Phospho-D-glycerate + 2-Phosphoglycolate (R03140, EC 4.1.1.39). Catalysed by ribulose-bisphosphate carboxylase large chain: KI610_02335.
* 2-Phosphoglycolate => Glycolate. 2-Phosphoglycolate + H2O <=> Glycolate + Orthophosphate (R01334, EC 3.1.3.18). Catalysed by phosphoglycolate phosphatase: KI610_03060, KI610_11525.
* Glycolate + Oxygen <=> Glyoxylate + Hydrogen peroxide (R00475, EC 1.1.3.15). Catalysed by glycolate dehydrogenase FAD-linked subunit: KI610_06440; glycolate dehydrogenase FAD-binding subunit: glcE (KI610_06445); glycolate dehydrogenase iron-sulfur subunit: glcF (KI610_06450).
* Glycine => L-Serine. 5,10-Methylenetetrahydrofolate + Glycine + H2O <=> Tetrahydrofolate + L-Serine (R00945, EC 2.1.2.1). Catalysed by glycine hydroxymethyltransferase: KI610_16730.
* Hydroxypyruvate => D-Glycerate. D-Glycerate + NAD+ <=> Hydroxypyruvate + NADH + H+ (R01388, EC 1.1.1.29). Catalysed by glycerate dehydrogenase: KI610_06195.
* Glycine => Ammonia. Glycine + Tetrahydrofolate + NAD+ <=> 5,10-Methylenetetrahydrofolate + Ammonia + CO2 + NADH + H+ (R01221, EC 1.4.1.27). Catalysed by glycine cleavage system P protein (glycine dehydrogenase): gcvP (KI610_10480); dihydrolipoyl dehydrogenase: lpdA (KI610_02150), lpdA (KI610_15010); glycine cleavage system T protein (aminomethyltransferase): gcvT (KI610_10490); glycine cleavage system H protein: KI610_00315, gcvH (KI610_10485).
* Formate <=> CO2. Formate + NAD+ <=> H+ + CO2 + NADH (R00519, EC 1.17.1.9). Catalysed by formate dehydrogenase major subunit: fdnG (KI610_00265); formate dehydrogenase iron-sulfur subunit: fdxH (KI610_00270); formate dehydrogenase subunit gamma: KI610_00275.
* Glycolate => Glyoxylate. Glycolate + Acceptor <=> Glyoxylate + Reduced acceptor (R00476, EC 1.1.99.14). Catalysed by glycolate dehydrogenase FAD-linked subunit: KI610_06440; glycolate dehydrogenase FAD-binding subunit: glcE; glycolate dehydrogenase iron-sulfur subunit: glcF.
* Glycolate <=> Glyoxylate. Glycolate + NAD+ <=> Glyoxylate + NADH + H+ (R00717, EC 1.1.1.29). Catalysed by glycerate dehydrogenase: KI610_06195.
* L-Glutamate => L-Glutamine. ATP + L-Glutamate + Ammonia <=> ADP + Orthophosphate + L-Glutamine (R00253, EC 6.3.1.2). Catalysed by glutamine synthetase: glnA (KI610_17980).
* Hydroxypyruvate <=> 2-Hydroxy-3-oxopropanoate (R01394, EC 5.3.1.22). Catalysed by hydroxypyruvate isomerase: hyi (KI610_06430).
* D-Glycerate <=> 2-Hydroxy-3-oxopropanoate. D-Glycerate + NAD+ <=> 2-Hydroxy-3-oxopropanoate + NADH + H+ (R01745, EC 1.1.1.60). Catalysed by 2-hydroxy-3-oxopropionate reductase: KI610_06335, KI610_06330.
* D-Glycerate <=> 2-Hydroxy-3-oxopropanoate. D-Glycerate + NADP+ <=> 2-Hydroxy-3-oxopropanoate + NADPH + H+ (R01747, EC 1.1.1.60). Catalysed by 2-hydroxy-3-oxopropionate reductase: KI610_06335, KI610_06330.
* D-Glycerate => 2-Phospho-D-glycerate. D-Glycerate + ATP <=> 2-Phospho-D-glycerate + ADP (R08572, EC 2.7.1.165). Catalysed by glycerate 2-kinase: KI610_06435.
* Acetate => Acetyl-CoA. ATP + Acetate + CoA <=> AMP + Diphosphate + Acetyl-CoA (R00235, EC 6.2.1.1). Catalysed by acetyl-CoA synthetase: acsA (KI610_10005), acs (KI610_14360).
* N-Formylderivatives => Formate. 10-Formyltetrahydrofolate + H2O <=> Formate + Tetrahydrofolate (R00944, EC 3.5.1.10). Catalysed by formyltetrahydrofolate deformylase: purU (KI610_00370).

## Modules complete in this genome
* Glyoxylate cycle (M00012)
* Glycine cleavage system (M00621)
